# Base excision repair - Lysobacter firmicutimachus
KEGG pathway lfh03410
Organism: Lysobacter firmicutimachus (Prokaryotes > Bacteria > other Gammaproteobacteria > Lysobacter)
Genes are placed on KEGG's reference pathway by orthology. The organism may not use every step.
Only part of this genome's gene assignments is listed here.
Class: Genetic Information Processing > Replication and repair

[Genes]
  polA (ABU614_07965): DNA polymerase I [K02335; EC 2.7.7.7]
  mutY (ABU614_21930): A/G-specific adenine glycosylase [K03575; EC 3.2.2.31]
  ung (ABU614_08060): uracil-DNA glycosylase [K03648; EC 3.2.2.27]
  recJ (ABU614_17115): single-stranded-DNA-specific exonuclease [K07462; EC 3.1.-.-]
  mutM (ABU614_07455): formamidopyrimidine-DNA glycosylase [K10563; EC 3.2.2.23, 4.2.99.18]
  nth (ABU614_20945): endonuclease III [K10773; EC 3.2.2.-, 4.2.99.18]
